Organism: Frankia canadensis. Proteins placed by automatic annotation (unreviewed entries).

Member. Genes: pgsA (FRACA_520005, A0A2I2KYK7)
  a CDP-1,2-diacyl-sn-glycerol + 1D-myo-inositol 3-phosphate = a 1,2-diacyl-sn-glycero-3-phospho-(1D-myo-inositol-3-phosphate) + CMP + H(+) [RHEA:60504]
  1,2-di-(9Z-octadecenoyl)-sn-glycero-3-cytidine-5'-diphosphate + 1D-myo-inositol 3-phosphate = 1,2-di-(9Z-octadecenoyl)-sn-glycero-3-phospho-(1D-myo-inositol-3-phosphate) + CMP + H(+) [RHEA:61216]

Pathway: phosphatidylinositol phosphate biosynthesis (phospholipid metabolism) in Frankia canadensis.
